One subsystem of EMBL GEMs Serinicoccus profundi MCCC 1A05965, a genome-scale metabolic model of Serinicoccus profundi MCCC 1A05965: 98 reactions and 53 genes.
The model file names no subsystems; reactions are grouped by the subsystem or pathway that their identifiers have in BiGG, VMH, KEGG or MetaCyc, so a group may be only a fragment of its pathway.

1. 1,2 diacylglycerol transport via flipping (periplasm to cytoplasm, n-C12:0)
   1,2-Diacyl-sn-glycerol (didodecanoyl, n-C12:0) [periplasm] => 1,2-Diacyl-sn-glycerol (didodecanoyl, n-C12:0) [cytosol]

2. 2-Acyl-sn-glycero-3-phosphoethanolamine (n-C12:0) transporter via facilitated diffusion (periplasm)
   2-Acyl-sn-glycero-3-phosphoethanolamine (n-C12:0) [periplasm] => 2-Acyl-sn-glycero-3-phosphoethanolamine (n-C12:0) [cytosol]

3. 2-Acyl-sn-glycero-3-phosphoethanolamine (n-C14:0) transporter via facilitated diffusion (periplasm)
   2-Acyl-sn-glycero-3-phosphoethanolamine (n-C14:0) [periplasm] => 2-Acyl-sn-glycero-3-phosphoethanolamine (n-C14:0) [cytosol]

4. 2-Acyl-sn-glycero-3-phosphoethanolamine (n-C14:1) transporter via facilitated diffusion (periplasm)
   2-Acyl-sn-glycero-3-phosphoethanolamine (n-C14:1) [periplasm] => 2-Acyl-sn-glycero-3-phosphoethanolamine (n-C14:1) [cytosol]

5. 2-Acyl-sn-glycero-3-phosphoethanolamine (n-C16:0) transporter via facilitated diffusion (periplasm)
   2-Acyl-sn-glycero-3-phosphoethanolamine (n-C16:0) [periplasm] => 2-Acyl-sn-glycero-3-phosphoethanolamine (n-C16:0) [cytosol]

6. 2-Acyl-sn-glycero-3-phosphoethanolamine (n-C16:1) transporter via facilitated diffusion (periplasm)
   2-Acyl-sn-glycero-3-phosphoethanolamine (n-C16:1) [periplasm] => 2-Acyl-sn-glycero-3-phosphoethanolamine (n-C16:1) [cytosol]

7. 2-Acyl-sn-glycero-3-phosphoethanolamine (n-C18:0) transporter via facilitated diffusion (periplasm)
   2-Acyl-sn-glycero-3-phosphoethanolamine (n-C18:0) [periplasm] => 2-Acyl-sn-glycero-3-phosphoethanolamine (n-C18:0) [cytosol]

8. 2-Acyl-sn-glycero-3-phosphoethanolamine (n-C18:1) transporter via facilitated diffusion (periplasm)
   2-Acyl-sn-glycero-3-phosphoethanolamine (n-C18:1) [periplasm] => 2-Acyl-sn-glycero-3-phosphoethanolamine (n-C18:1) [cytosol]

9. 2-Acyl-sn-glycero-3-phosphoglycerol (n-C12:0) transporter via facilitated diffusion (periplasm)
   2-Acyl-sn-glycero-3-phosphoglycerol (n-C12:0) [periplasm] => 2-Acyl-sn-glycero-3-phosphoglycerol (n-C12:0) [cytosol]

10. 2-Acyl-sn-glycero-3-phosphoglycerol (n-C14:0) transporter via facilitated diffusion (periplasm)
   2-Acyl-sn-glycero-3-phosphoglycerol (n-C14:0) [periplasm] => 2-Acyl-sn-glycero-3-phosphoglycerol (n-C14:0) [cytosol]

11. 2-Acyl-sn-glycero-3-phosphoglycerol (n-C18:0) transporter via facilitated diffusion (periplasm)
   2-Acyl-sn-glycero-3-phosphoglycerol (n-C18:0) [periplasm] => 2-Acyl-sn-glycero-3-phosphoglycerol (n-C18:0) [cytosol]

12. 2-Acyl-sn-glycero-3-phosphoglycerol (n-C18:1) transporter via facilitated diffusion (periplasm)
   2-Acyl-sn-glycero-3-phosphoglycerol (n-C18:1) [periplasm] => 2-Acyl-sn-glycero-3-phosphoglycerol (n-C18:1) [cytosol]

13. 3OXOADPt LPAREN pp RPAREN
   H+ [periplasm] + 3-Oxoadipate [periplasm] <=> H+ [cytosol] + 3-Oxoadipate [cytosol]
   Genes: WP_010148376.1

14. 4 hydroxyphenylacetate transport in via proton symport periplasm
   H+ [periplasm] + 4-Hydroxyphenylacetate [periplasm] => H+ [cytosol] + 4-Hydroxyphenylacetate [cytosol]
   Genes: WP_010146661.1 or WP_081480498.1

15. Acetoacetate transport via proton symport  (periplasm)
   Acetoacetate [periplasm] + H+ [periplasm] <=> Acetoacetate [cytosol] + H+ [cytosol]
   Genes: WP_010146958.1

16. Acetate reversible transport via proton symport (periplasm)
   Acetate [periplasm] + H+ [periplasm] <=> Acetate [cytosol] + H+ [cytosol]
   Genes: WP_010146641.1 or WP_010148965.1

17. Na+/Acetate symport (periplasm)
   Acetate [periplasm] + Sodium [periplasm] <=> Acetate [cytosol] + Sodium [cytosol]
   Genes: WP_010146641.1 or WP_010148965.1

18. Adenine transport via proton symport (reversible) (periplasm)
   Adenine [periplasm] + H+ [periplasm] <=> Adenine [cytosol] + H+ [cytosol]
   Genes: WP_010148148.1

19. 2-oxoglutarate reversible transport via symport (periplasm)
   2-Oxoglutarate [periplasm] + H+ [periplasm] <=> 2-Oxoglutarate [cytosol] + H+ [cytosol]
   Genes: WP_010148376.1

20. D-alanyl-D-alanine (DalaDala) transport via ABC system (periplasm)
   ATP [cytosol] + H2O [cytosol] + D-Alanyl-D-alanine [periplasm] => ADP [cytosol] + D-Alanyl-D-alanine [cytosol] + H+ [cytosol] + Phosphate [cytosol]
   Genes: WP_010147973.1 and WP_010147974.1 and WP_010147975.1 and WP_010147977.1 and WP_010148125.1

21. Arsenite transporter via sodium antiport (periplasm)
   Arsenite [cytosol] + Sodium [periplasm] => Sodium [cytosol] + Arsenite [periplasm]
   Genes: WP_010149131.1

22. Butyrate transport via proton symport, reversible (periplasm)
   Butyrate (n-C4:0) [periplasm] + H+ [periplasm] <=> Butyrate (n-C4:0) [cytosol] + H+ [cytosol]
   Genes: WP_010146641.1 or WP_010146958.1 or WP_010148965.1

23. Butyrate transport via sodium symport (periplasm)
   Butyrate (n-C4:0) [periplasm] + Sodium [periplasm] => Butyrate (n-C4:0) [cytosol] + Sodium [cytosol]
   Genes: WP_010146641.1 or WP_010148965.1

24. L-Cysteinylglycine (Cys-Gly) transport via ABC system (periplasm)
   ATP [cytosol] + H2O [cytosol] + Cys-Gly [periplasm] => ADP [cytosol] + Cys-Gly [cytosol] + H+ [cytosol] + Phosphate [cytosol]
   Genes: WP_010147973.1 and WP_010147974.1 and WP_010147975.1 and WP_010147977.1 and WP_010148125.1

25. Choline transport via proton symport (periplasm)
   Choline [periplasm] + H+ [periplasm] => Choline [cytosol] + H+ [cytosol]
   Genes: WP_010147021.1 or WP_010148553.1

26. Copper transport via ABC system (periplasm), EC 3.6.3.4
   ATP [cytosol] + H2O [cytosol] + Cu2+ [periplasm] => ADP [cytosol] + Cu2+ [cytosol] + H+ [cytosol] + Phosphate [cytosol]
   Genes: WP_010147550.1 and WP_010147551.1 and WP_010147552.1

27. Cytidine transport in via proton symport (periplasm)
   Cytidine [periplasm] + H+ [periplasm] <=> Cytidine [cytosol] + H+ [cytosol]

28. D-arabinose transport via proton antiport (periplasm)
   H+ [periplasm] + D Arabinose [cytosol] => H+ [cytosol] + D Arabinose [periplasm]
   Genes: WP_010146265.1 or WP_010146818.1

29. Formaldehyde transport via diffusion (periplasm)
   Formaldehyde [periplasm] <=> Formaldehyde [cytosol]
   Genes: none (spontaneous)

30. Iron (III) transport via ABC system (GTP) (periplasm)
   GTP [cytosol] + H2O [cytosol] + Fe3+ [periplasm] => Fe3+ [cytosol] + GDP [cytosol] + H+ [cytosol] + Phosphate [cytosol]
   Genes: WP_010146124.1

31. Enterochelin transport2 via ABC system periplasm
   ATP [cytosol] + Enterochelin [cytosol] + H2O [cytosol] => ADP [cytosol] + H+ [cytosol] + Phosphate [cytosol] + Enterochelin [periplasm]
   Genes: WP_081480605.1

32. L-fucose transport via proton symport (periplasm)
   L-Fucose [periplasm] + H+ [periplasm] <=> L-Fucose [cytosol] + H+ [cytosol]
   Genes: WP_010146677.1

33. D-gluconate transport via proton symport, reversible (periplasm)
   D-Gluconate [periplasm] + H+ [periplasm] <=> D-Gluconate [cytosol] + H+ [cytosol]
   Genes: WP_010148955.1

34. D-glucose transport in via proton symport (periplasm)
   D-Glucose [periplasm] + H+ [periplasm] => D-Glucose [cytosol] + H+ [cytosol]
   Genes: WP_010149461.1

35. D-glucuronate transport via proton symport, reversible (periplasm)
   D-Glucuronate [periplasm] + H+ [periplasm] <=> D-Glucuronate [cytosol] + H+ [cytosol]
   Genes: WP_010148731.1

36. Glycerol-3-phosphate : phosphate antiporter (periplasm)
   Phosphate [cytosol] + Glycerol 3-phosphate [periplasm] => Glycerol 3-phosphate [cytosol] + Phosphate [periplasm]

37. Glycerol transport via channel (periplasm)
   Glycerol [cytosol] <=> Glycerol [periplasm]
   Genes: none (spontaneous)

38. H2O transport via diffusion (periplasm)
   H2O [periplasm] <=> H2O [cytosol]
   Genes: none (spontaneous)

39. Hexanoate transport via proton symport, reversible (periplasm)
   H+ [periplasm] + Hexanoate (n-C6:0) [periplasm] <=> H+ [cytosol] + Hexanoate (n-C6:0) [cytosol]
   Genes: WP_010146958.1

40. Na+/myo-inositol symporter (periplasm)
   Myo-Inositol [periplasm] + Sodium [periplasm] => Myo-Inositol [cytosol] + Sodium [cytosol]
   Genes: WP_010147139.1

41. L-leucine transport via ABC system (periplasm)
   ATP [cytosol] + H2O [cytosol] + L-Leucine [periplasm] => ADP [cytosol] + H+ [cytosol] + L-Leucine [cytosol] + Phosphate [cytosol]
   Genes: WP_010148557.1 and WP_010148560.1 and WP_029541481.1 and WP_029541484.1 and WP_029541486.1

42. L-leucine reversible transport via proton symport (periplasm)
   H+ [periplasm] + L-Leucine [periplasm] <=> H+ [cytosol] + L-Leucine [cytosol]

43. Melibiose transport in via antiport (periplasm)
   Melibiose [cytosol] + H+ [periplasm] => H+ [cytosol] + Melibiose [periplasm]
   Genes: WP_010146265.1

44. Phosphatidate transport via ABC system (n-C12:0, periplasm)
   ATP [cytosol] + H2O [cytosol] + 1,2-didodecanoyl-sn-glycerol 3-phosphate [cytosol] => ADP [cytosol] + H+ [cytosol] + Phosphate [cytosol] + 1,2-didodecanoyl-sn-glycerol 3-phosphate [periplasm]
   Genes: WP_010148511.1

45. Phosphatidate transport via ABC system (n-C14:0, periplasm)
   ATP [cytosol] + H2O [cytosol] + 1,2-ditetradecanoyl-sn-glycerol 3-phosphate [cytosol] => ADP [cytosol] + H+ [cytosol] + Phosphate [cytosol] + 1,2-ditetradecanoyl-sn-glycerol 3-phosphate [periplasm]
   Genes: WP_010148511.1

46. Phosphatidate transport via ABC system (n-C14:1, periplasm)
   ATP [cytosol] + H2O [cytosol] + 1,2-ditetradec-7-enoyl-sn-glycerol 3-phosphate [cytosol] => ADP [cytosol] + H+ [cytosol] + Phosphate [cytosol] + 1,2-ditetradec-7-enoyl-sn-glycerol 3-phosphate [periplasm]
   Genes: WP_010148511.1

47. Phosphatidate transport via ABC system (n-C16:0, periplasm)
   ATP [cytosol] + H2O [cytosol] + 1,2-dihexadecanoyl-sn-glycerol 3-phosphate [cytosol] => ADP [cytosol] + H+ [cytosol] + Phosphate [cytosol] + 1,2-dihexadecanoyl-sn-glycerol 3-phosphate [periplasm]
   Genes: WP_010148511.1

48. Phosphatidate transport via ABC system (n-C16:1, periplasm)
   ATP [cytosol] + H2O [cytosol] + 1,2-dihexadec-9-enoyl-sn-glycerol 3-phosphate [cytosol] => ADP [cytosol] + H+ [cytosol] + Phosphate [cytosol] + 1,2-dihexadec-9-enoyl-sn-glycerol 3-phosphate [periplasm]
   Genes: WP_010148511.1

49. Phosphatidate transport via ABC system (n-C18:1, periplasm)
   ATP [cytosol] + H2O [cytosol] + 1,2-dioctadec-11-enoyl-sn-glycerol 3-phosphate [cytosol] => ADP [cytosol] + H+ [cytosol] + Phosphate [cytosol] + 1,2-dioctadec-11-enoyl-sn-glycerol 3-phosphate [periplasm]
   Genes: WP_010148511.1

50. Phenylacetic acid transport via sodium symport MSF
   Sodium [periplasm] + Phenylacetic acid [periplasm] <=> Sodium [cytosol] + Phenylacetic acid [cytosol]

51. Phosphatidylethanolamine transport via ABC system (n-C12:0, periplasm)
   ATP [cytosol] + H2O [cytosol] + Phosphatidylethanolamine (didodecanoyl, n-C12:0) [cytosol] => ADP [cytosol] + H+ [cytosol] + Phosphate [cytosol] + Phosphatidylethanolamine (didodecanoyl, n-C12:0) [periplasm]
   Genes: WP_010148411.1 or WP_010148511.1

52. Phosphatidylethanolamine transport via ABC system (n-C14:0, periplasm)
   ATP [cytosol] + H2O [cytosol] + Phosphatidylethanolamine (ditetradecanoyl, n-C14:0) [cytosol] => ADP [cytosol] + H+ [cytosol] + Phosphate [cytosol] + Phosphatidylethanolamine (ditetradecanoyl, n-C14:0) [periplasm]
   Genes: WP_010148511.1

53. Phosphatidylethanolamine transport via ABC system (n-C14:1, periplasm)
   ATP [cytosol] + H2O [cytosol] + Phosphatidylethanolamine (ditetradec-7-enoyl, n-C14:1) [cytosol] => ADP [cytosol] + H+ [cytosol] + Phosphate [cytosol] + Phosphatidylethanolamine (ditetradec-7-enoyl, n-C14:1) [periplasm]
   Genes: WP_010148511.1

54. Phosphatidylethanolamine transport via ABC system (n-C16:0, periplasm)
   ATP [cytosol] + H2O [cytosol] + Phosphatidylethanolamine (dihexadecanoyl, n-C16:0) [cytosol] => ADP [cytosol] + H+ [cytosol] + Phosphate [cytosol] + Phosphatidylethanolamine (dihexadecanoyl, n-C16:0) [periplasm]
   Genes: WP_010148411.1 or WP_010148511.1

55. Phosphatidylethanolamine transport via ABC system (n-C16:1, periplasm)
   ATP [cytosol] + H2O [cytosol] + Phosphatidylethanolamine (dihexadec-9enoyl, n-C16:1) [cytosol] => ADP [cytosol] + H+ [cytosol] + Phosphate [cytosol] + Phosphatidylethanolamine (dihexadec-9enoyl, n-C16:1) [periplasm]
   Genes: WP_010148411.1 or WP_010148511.1

56. Phosphatidylethanolamine transport via ABC system (n-C18:0, periplasm)
   ATP [cytosol] + H2O [cytosol] + Phosphatidylethanolamine (dioctadecanoyl, n-C18:0) [cytosol] => ADP [cytosol] + H+ [cytosol] + Phosphate [cytosol] + Phosphatidylethanolamine (dioctadecanoyl, n-C18:0) [periplasm]
   Genes: WP_010148411.1 or WP_010148511.1

57. Phosphatidylethanolamine transport via ABC system (n-C18:1, periplasm)
   ATP [cytosol] + H2O [cytosol] + Phosphatidylethanolamine (dioctadec-11-enoyl, n-C18:1) [cytosol] => ADP [cytosol] + H+ [cytosol] + Phosphate [cytosol] + Phosphatidylethanolamine (dioctadec-11-enoyl, n-C18:1) [periplasm]
   Genes: WP_010148411.1 or WP_010148511.1

58. Phosphatidylglycerol transport via ABC system (n-C12:0, periplasm)
   ATP [cytosol] + H2O [cytosol] + Phosphatidylglycerol (didodecanoyl, n-C12:0) [cytosol] => ADP [cytosol] + H+ [cytosol] + Phosphate [cytosol] + Phosphatidylglycerol (didodecanoyl, n-C12:0) [periplasm]
   Genes: WP_010148511.1

59. Phosphatidylglycerol transport via ABC system (n-C14:0, periplasm)
   ATP [cytosol] + H2O [cytosol] + Phosphatidylglycerol (ditetradecanoyl, n-C14:0) [cytosol] => ADP [cytosol] + H+ [cytosol] + Phosphate [cytosol] + Phosphatidylglycerol (ditetradecanoyl, n-C14:0) [periplasm]
   Genes: WP_010148511.1

60. Phosphatidylglycerol transport via ABC system (n-C14:1, periplasm)
   ATP [cytosol] + H2O [cytosol] + Phosphatidylglycerol (ditetradec-7-enoyl, n-C14:1) [cytosol] => ADP [cytosol] + H+ [cytosol] + Phosphate [cytosol] + Phosphatidylglycerol (ditetradec-7-enoyl, n-C14:1) [periplasm]
   Genes: WP_010148511.1

61. Phosphatidylglycerol transport via ABC system (n-C16:0, periplasm)
   ATP [cytosol] + H2O [cytosol] + Phosphatidylglycerol (dihexadecanoyl, n-C16:0) [cytosol] => ADP [cytosol] + H+ [cytosol] + Phosphate [cytosol] + Phosphatidylglycerol (dihexadecanoyl, n-C16:0) [periplasm]
   Genes: WP_010148511.1

62. Phosphatidylglycerol transport via ABC system (n-C16:1, periplasm)
   ATP [cytosol] + H2O [cytosol] + Phosphatidylglycerol (dihexadec-9-enoyl, n-C16:1) [cytosol] => ADP [cytosol] + H+ [cytosol] + Phosphate [cytosol] + Phosphatidylglycerol (dihexadec-9-enoyl, n-C16:1) [periplasm]
   Genes: WP_010148511.1

63. Phosphatidylglycerol transport via ABC system (n-C18:0, periplasm)
   ATP [cytosol] + H2O [cytosol] + Phosphatidylglycerol (dioctadecanoyl, n-C18:0) [cytosol] => ADP [cytosol] + H+ [cytosol] + Phosphate [cytosol] + Phosphatidylglycerol (dioctadecanoyl, n-C18:0) [periplasm]
   Genes: WP_010148511.1

64. Phosphatidylglycerol transport via ABC system (n-C18:1, periplasm)
   ATP [cytosol] + H2O [cytosol] + Phosphatidylglycerol (dioctadec-11-enoyl, n-C18:1) [cytosol] => ADP [cytosol] + H+ [cytosol] + Phosphate [cytosol] + Phosphatidylglycerol (dioctadec-11-enoyl, n-C18:1) [periplasm]
   Genes: WP_010148511.1

65. Phosphatidylglycerophosphate transport via ABC system (n-C12:0, periplasm)
   ATP [cytosol] + H2O [cytosol] + Phosphatidylglycerophosphate (didodecanoyl, n-C12:0) [cytosol] => ADP [cytosol] + H+ [cytosol] + Phosphate [cytosol] + Phosphatidylglycerophosphate (didodecanoyl, n-C12:0) [periplasm]
   Genes: WP_010148411.1 or WP_010148511.1

66. Phosphatidylglycerophosphate transport via ABC system (n-C16:0, periplasm)
   ATP [cytosol] + H2O [cytosol] + Phosphatidylglycerophosphate (dihexadecanoyl, n-C16:0) [cytosol] => ADP [cytosol] + H+ [cytosol] + Phosphate [cytosol] + Phosphatidylglycerophosphate (dihexadecanoyl, n-C16:0) [periplasm]
   Genes: WP_010148411.1 or WP_010148511.1

67. Phosphatidylglycerophosphate transport via ABC system (n-C18:0, periplasm)
   ATP [cytosol] + H2O [cytosol] + Phosphatidylglycerophosphate (dioctadecanoyl, n-C18:0) [cytosol] => ADP [cytosol] + H+ [cytosol] + Phosphate [cytosol] + Phosphatidylglycerophosphate (dioctadecanoyl, n-C18:0) [periplasm]
   Genes: WP_010148411.1 or WP_010148511.1

68. Phosphatidylglycerophosphate transport via ABC system (n-C18:1, periplasm)
   ATP [cytosol] + H2O [cytosol] + Phosphatidylglycerophosphate (dioctadec-11-enoyl, n-C18:1) [cytosol] => ADP [cytosol] + H+ [cytosol] + Phosphate [cytosol] + Phosphatidylglycerophosphate (dioctadec-11-enoyl, n-C18:1) [periplasm]
   Genes: WP_010148411.1 or WP_010148511.1

69. Protoheme transport via ABC system (periplasm), EC 3.6.3.41
   ATP [cytosol] + H2O [cytosol] + Protoheme [cytosol] => ADP [cytosol] + H+ [cytosol] + Phosphate [cytosol] + Protoheme [periplasm]

70. Inorganic diphosphatase (one proton translocation) (periplasm), EC 3.6.1.1
   H2O [cytosol] + Diphosphate [cytosol] => 2 Phosphate [cytosol] + H+ [periplasm]
   Genes: WP_010148235.1

71. H+/Propionate symporter (periplasm)
   H+ [periplasm] + Propionate (n-C3:0) [periplasm] => H+ [cytosol] + Propionate (n-C3:0) [cytosol]
   Genes: WP_010146641.1 or WP_010148965.1

72. Na+/Propionate symporter (periplasm)
   Sodium [periplasm] + Propionate (n-C3:0) [periplasm] => Sodium [cytosol] + Propionate (n-C3:0) [cytosol]
   Genes: WP_010146641.1 or WP_010148965.1

73. L-proline transport via ABC system (periplasm)
   ATP [cytosol] + H2O [cytosol] + L-Proline [periplasm] => ADP [cytosol] + H+ [cytosol] + Phosphate [cytosol] + L-Proline [cytosol]
   Genes: WP_010148557.1 and WP_010148560.1 and WP_029541481.1 and WP_029541484.1 and WP_029541486.1

74. L-Prolinylglycine (Pro-Gly) transport via ABC system (periplasm)
   ATP [cytosol] + H2O [cytosol] + L-Prolinylglycine [periplasm] => ADP [cytosol] + H+ [cytosol] + Phosphate [cytosol] + L-Prolinylglycine [cytosol]
   Genes: WP_010147973.1 and WP_010147974.1 and WP_010147975.1 and WP_010147977.1 and WP_010148125.1

75. Psicoselysine transport via proton symport (periplasm)
   H+ [periplasm] + Psicoselysine [periplasm] => H+ [cytosol] + Psicoselysine [cytosol]

76. Pyruvate reversible transport via proton symport (periplasm)
   H+ [periplasm] + Pyruvate [periplasm] <=> H+ [cytosol] + Pyruvate [cytosol]
   Genes: WP_010146641.1 or WP_010148965.1

77. Pyruvate transport via sodium symport
   Sodium [periplasm] + Pyruvate [periplasm] => Sodium [cytosol] + Pyruvate [cytosol]
   Genes: WP_010146641.1 or WP_010148965.1

78. D-ribose transport via ABC system (periplasm), EC 3.6.3.17
   ATP [cytosol] + H2O [cytosol] + D-Ribose [periplasm] => ADP [cytosol] + H+ [cytosol] + Phosphate [cytosol] + D-Ribose [cytosol]
   Genes: WP_010147861.1 or (WP_010146340.1 and WP_010146813.1 and WP_010146815.1 and WP_010146816.1)

79. Salmochelin S4 transport via ABC system periplasm
   ATP [cytosol] + H2O [cytosol] + Salmochelin-S4 [cytosol] => ADP [cytosol] + H+ [cytosol] + Phosphate [cytosol] + Salmochelin-S4 [periplasm]
   Genes: WP_081480605.1

80. Thymidine transport in via proton symport (periplasm)
   H+ [periplasm] + Thymidine [periplasm] <=> H+ [cytosol] + Thymidine [cytosol]

81. Uracil transport in via proton symport (periplasm)
   H+ [periplasm] + Uracil [periplasm] => H+ [cytosol] + Uracil [cytosol]
   Genes: WP_010149156.1

82. Uridine transport in via proton symport (periplasm)
   H+ [periplasm] + Uridine [periplasm] <=> H+ [cytosol] + Uridine [cytosol]

83. L-arabinose transport via proton symport (periplasm)
   L-Arabinose [periplasm] + H+ [periplasm] <=> L-Arabinose [cytosol] + H+ [cytosol]

84. L-arabinose transport via proton antiport (periplasm)
   L-Arabinose [cytosol] + H+ [periplasm] => H+ [cytosol] + L-Arabinose [periplasm]
   Genes: WP_010146265.1

85. L-arginine transport via ABC system (periplasm), EC 3.6.3.21
   ATP [cytosol] + H2O [cytosol] + L-Arginine [periplasm] => ADP [cytosol] + L-Arginine [cytosol] + H+ [cytosol] + Phosphate [cytosol]
   Genes: WP_010148017.1 and WP_010148018.1

86. L-arginine transport out via proton antiport (cytoplasm to periplasm)
   L-Arginine [cytosol] + H+ [periplasm] => H+ [cytosol] + L-Arginine [periplasm]
   Genes: WP_010147547.1

87. Arsenate reversible transport via symport (periplasm)
   H+ [periplasm] + Arsenate [periplasm] <=> Arsenate [cytosol] + H+ [cytosol]

88. Arsenate transporter via sodium antiport (periplasm)
   Arsenate [cytosol] + Sodium [periplasm] => Sodium [cytosol] + Arsenate [periplasm]
   Genes: WP_010149131.1

89. L-cysteine uptake via ABC system (periplasm), EC 3.6.3.21
   ATP [cytosol] + H2O [cytosol] + L-Cysteine [periplasm] => ADP [cytosol] + L-Cysteine [cytosol] + H+ [cytosol] + Phosphate [cytosol]
   Genes: WP_010148018.1 and WP_010148019.1 and WP_010149346.1

90. L-cysteine export via facilitated transport
   L-Cysteine [cytosol] => L-Cysteine [periplasm]
   Genes: WP_010146727.1

91. Glutathione export via ABC system (cytoplasm to periplasm)
   ATP [cytosol] + Reduced glutathione [cytosol] + H2O [cytosol] => ADP [cytosol] + H+ [cytosol] + Phosphate [cytosol] + Reduced glutathione [periplasm]
   Genes: WP_051125206.1

92. Reduced glutathione via ABC system (periplasm)
   ATP [cytosol] + H2O [cytosol] + Reduced glutathione [periplasm] => ADP [cytosol] + Reduced glutathione [cytosol] + H+ [cytosol] + Phosphate [cytosol]
   Genes: WP_010147296.1 and WP_010147975.1 and WP_010148584.1 and WP_029540910.1

93. Lactose transport via proton aniport (periplasm)
   Lactose [cytosol] + H+ [periplasm] => H+ [cytosol] + Lactose [periplasm]
   Genes: WP_010146265.1

94. Lactose transport via proton symport (periplasm)
   H+ [periplasm] + Lactose [periplasm] <=> H+ [cytosol] + Lactose [cytosol]

95. L-lysine transport via ABC system (periplasm), EC 3.6.3.21
   ATP [cytosol] + H2O [cytosol] + L-Lysine [periplasm] => ADP [cytosol] + H+ [cytosol] + L-Lysine [cytosol] + Phosphate [cytosol]
   Genes: WP_010148017.1 and WP_010148018.1

96. L-lysine transport out via proton antiport (cytoplasm to periplasm)
   L-Lysine [cytosol] + H+ [periplasm] => H+ [cytosol] + L-Lysine [periplasm]
   Genes: WP_010147547.1

97. L-threonine efflux transport via proton antiport (periplasm)
   L-Threonine [cytosol] + H+ [periplasm] => H+ [cytosol] + L-Threonine [periplasm]
   Genes: WP_010147172.1 or WP_010148549.1

98. L-threonine reversible transport via proton symport (periplasm)
   H+ [periplasm] + L-Threonine [periplasm] <=> H+ [cytosol] + L-Threonine [cytosol]

Genes: WP_010148376.1, WP_010146661.1, WP_081480498.1, WP_010146958.1, WP_010146641.1, WP_010148965.1, WP_010148148.1, WP_010147973.1, WP_010147974.1, WP_010147975.1, WP_010147977.1, WP_010148125.1, WP_010146265.1, WP_010148017.1, WP_010148018.1, WP_010147547.1, WP_010149131.1, WP_010147021.1, WP_010148553.1, WP_010147550.1, WP_010147551.1, WP_010147552.1, WP_010148019.1, WP_010149346.1, WP_010146727.1, WP_010146818.1, WP_010146124.1, WP_081480605.1, WP_010146677.1, WP_010148955.1, WP_010149461.1, WP_010148731.1, WP_051125206.1, WP_010147296.1, WP_010148584.1, WP_029540910.1, WP_010147139.1, WP_010148557.1, WP_010148560.1, WP_029541481.1, WP_029541484.1, WP_029541486.1, WP_010148511.1, WP_010148411.1, WP_010148235.1, WP_010147861.1, WP_010146340.1, WP_010146813.1, WP_010146815.1, WP_010146816.1, WP_010147172.1, WP_010148549.1, WP_010149156.1

Subsystem: Transport, Inner Membrane